Alanine biosynthesis III

Organism: Citrus clementina
Source: Plant Reactome R-CCL-1119319; GO: alanine biosynthetic process (GO:0006523)

Inferred computationally, by protein orthology, from the curated rice pathway; names of forms and residue numbers follow that pathway's proteins.

Parent pathway: Amino acid biosynthesis

Steps:

Step 1. Conversion of L-Cys to L-Ala
Inputs: a protein L-cysteine + L-Cys
Outputs: L-Ala + a protein-S-sulfanylcysteine
Location: mitochondrial matrix
Catalysed by: LOC18036330, cysteine desulfurase activity (EC 2.8.1.7)
Where:
  L-Cys = L-cysteine zwitterion
  L-Ala = L-alanine zwitterion

Participating genes (1): LOC18036330